MapMan bin: Protein biosynthesis > organelle machinery > mitochondrial ribosome > large ribosomal subunit proteome > component mtRPL23
Species: Elaeis guineensis
Database: MapMan bin assignment (PLAZA 5.0)
Identifier: 17.7.1.1.22
Parent bin: Protein biosynthesis > organelle machinery > mitochondrial ribosome > large ribosomal subunit proteome

Genes assigned to this bin (2):
- p5.00_sc00031_p0045
- p5.00_sc00054_p0020
